Exchange and demand reactions in unclassified Anaeroplasmataceae (metagenomic species pangenome msp_1890)
Subsystem of Gut microbiome atlas model msp_1890, a genome-scale metabolic model of unclassified Anaeroplasmataceae (metagenomic species pangenome msp_1890). It holds 122 reactions.

Boundary reactions, boundary, both ways: Cl-; Cu2+; Mg; Ca2+; H2O; H2; Fe2+; fe3; L-Alanine; L-Arginine; L-Asparagine; L-Aspartate; L-Cysteine; L-Glutamate; L-Glutamine; L-Histidine; L-Isoleucine; L-Leucine; L-Lysine; L-Methionine; L-Phenylalanine; L-Threonine; L-Tryptophan; L-Tyrosine; L-Valine; Glycine; L-Proline; Mn2+; Co2+; Folate; H+; Zn2+; L-Serine.

Boundary reactions, boundary, closed by default: Sulfate; NH3; O2; H2S; Amylotriose; Cytidine; Cytosine; D-Alanine; Deoxyguanosine; Deoxyinosine; Deoxyuridine; Glycerol; GSH; Guanine; Homocysteine; L-Inositol; PPi; XAN; 5'-Deoxyadenosine; Cys-Gly; Glycolaldehyde; Maltohexaose; Methanol; N-Acetyl-D-glucosamine; PM; Putrescine; Spermidine; Taurine; Thiamin; Adenine; Nicotinamide; 4-Hydroxybenzoate; D-Glutamate; Siroheme; Menaquinone 7; 2-Demethylmenaquinone 8; Menaquinone 8; Ubiquinone-8; Neu5Ac; Nicotinamide ribonucleotide; Amylose; Melitose; H2O2; Sulfite; N2.

Boundary reactions, boundary, leaves the system: Biomass; D-Lactate; Ethanol; Formate; L-Lactate; Propionate; CO2; Acetate; Succinate; (S,S)-2,3-Butanediol; BDOH; Acetaldehyde; Choline; Acetoacetate; Formaldehyde; Fumarate; Isovaleric acid.

Boundary reactions, boundary, enters the system: Phosphate; D-Glucose; Adenosine; AMP; Deoxyadenosine; Deoxycytidine; D-Ribose; Heme; HYXN; Inosine; LACT; Maltose; Niacin; Pyridoxal; Riboflavin; Sucrose; Thymidine; Thyminose; Uracil; Uridine; PAN; D-Fructose; D-Mannose; L-Rhamnose; beta D-Galactose; Starch; Melibiose.